One subsystem of KBase model GCF_000828815.1, a genome-scale metabolic model of Candidatus Tachikawaea gelatinosa: 16 reactions and 7 genes.
The model file names no subsystems; reactions are grouped by the subsystem or pathway that their identifiers have in BiGG, VMH, KEGG or MetaCyc, so a group may be only a fragment of its pathway.

- Phosphoenolpyruvate [cytosol] + GLUM [extracellular space] <-> Pyruvate [cytosol] + D-Glucosamine phosphate [cytosol]. D-glucosamine transport via PEP:Pyr PTS, encoded by TGUWTKB_RS00830.
- Phosphoenolpyruvate [cytosol] + D-Fructose [extracellular space] <-> Pyruvate [cytosol] + D-fructose-1-phosphate [cytosol]. D-fructose transport via PEP:Pyr PTS, encoded by TGUWTKB_RS00830.
- Phosphoenolpyruvate [cytosol] + D-Mannitol [extracellular space] <-> Pyruvate [cytosol] + D-mannitol-1-phosphate [cytosol]. mannitol transport via PEP:Pyr PTS, encoded by TGUWTKB_RS00830.
- Phosphoenolpyruvate [cytosol] + Maltose [extracellular space] <-> Pyruvate [cytosol] + maltose-6-phosphate [cytosol]. maltose transport via PEP:Pyr PTS, encoded by TGUWTKB_RS00830.
- Phosphoenolpyruvate [cytosol] + Sucrose [extracellular space] <-> Pyruvate [cytosol] + 6-Phosphosucrose [cytosol]. sucrose transport via PEP:Pyr PTS, encoded by TGUWTKB_RS00830.
- Phosphoenolpyruvate [cytosol] + Dulcose [extracellular space] <-> Pyruvate [cytosol] + Galactitol 1-phosphate [cytosol]. Galactitol transport via PEP:Pyr PTS, encoded by TGUWTKB_RS00830.
- Phosphoenolpyruvate [cytosol] + N-Acetyl-D-glucosamine [extracellular space] <-> Pyruvate [cytosol] + N-Acetyl-D-glucosamine 6-phosphate [cytosol]. N-Acetyl-D-glucosamine transport via PEP:Pyr PTS, encoded by TGUWTKB_RS00830.
- Phosphoenolpyruvate [cytosol] + Ursin [extracellular space] <-> Pyruvate [cytosol] + Arbutin-6P [cytosol]. arbutin transport via PEP:Pyr PTS, encoded by TGUWTKB_RS00830.
- Phosphoenolpyruvate [cytosol] + Sorbitol [extracellular space] <-> Pyruvate [cytosol] + Sorbitol 6-phosphate [cytosol]. D-sorbitol transport via PEP:Pyr PTS, encoded by TGUWTKB_RS00830.
- Phosphoenolpyruvate [cytosol] + D-Mannose [extracellular space] <-> Pyruvate [cytosol] + D-mannose-6-phosphate [cytosol]. D-mannose transport via PEP:Pyr PTS, encoded by TGUWTKB_RS00830.
- D-Glucose [extracellular space] + Phosphoenolpyruvate [cytosol] <-> Pyruvate [cytosol] + D-glucose-6-phosphate [cytosol]. D-glucose transport via PEP:Pyr PTS, encoded by TGUWTKB_RS02950 or (TGUWTKB_RS00830 and TGUWTKB_RS02950).
- Phosphoenolpyruvate [cytosol] + TRHL [extracellular space] <-> Pyruvate [cytosol] + Trehalose 6-phosphate [cytosol]. trehalose transport via PEP:Pyr PTS, encoded by TGUWTKB_RS00830.
- Succinate [extracellular space] + 3 H+ [extracellular space] <-> Succinate [cytosol] + 3 H+ [cytosol]. Succintate transport via proton symport (3 H), encoded by TGUWTKB_RS02965.
- L-Aspartate [extracellular space] + 3 H+ [extracellular space] <-> L-Aspartate [cytosol] + 3 H+ [cytosol]. L-asparate transport via proton symport (3 H), encoded by TGUWTKB_RS02965.
- Mn2+ [extracellular space] + H+ [extracellular space] -> Mn2+ [cytosol] + H+ [cytosol]. manganese transport in via proton symport (EC 2.A.55.-.-), encoded by TGUWTKB_RS00155.
- H2O [cytosol] + ATP [cytosol] + Thiamin [extracellular space] -> ADP [cytosol] + Phosphate [cytosol] + H+ [cytosol] + Thiamin [cytosol]. thiamine transport via ABC system (EC 7.6.2.p), encoded by TGUWTKB_RS02610 and TGUWTKB_RS02620 and TGUWTKB_RS02615.

Subsystem: Transport, Inner Membrane